Organism: Bradymonas sediminis FA350, genome GCF_003258315.1 (Other_Proteobacteria); 8 of 13 orthologous groups of one pathway present.

- PanB, Ketopantoate hydroxymethyltransferase (COG0413; EC 2.1.2.11): DN745_RS14225 (WP_111335865.1, 267 aa)
- PanE, Ketopantoate reductase (COG1893; EC 1.1.1.169): DN745_RS02775 (WP_111331960.1, 373 aa)
- PanD, Aspartate 1-decarboxylase (COG0853; EC 4.1.1.11): DN745_RS00940 (WP_111331294.1, 135 aa)
- GadA, Aspartate 1-decarboxylase (COG0076; EC 4.1.1.11): DN745_RS04960 (WP_111332684.1, 513 aa), DN745_RS06515 (WP_111333154.1, 659 aa)
- PanC, Pantothenate synthetase (pantoate--beta-alanine ligase, AMP-forming) (COG0414; EC 6.3.2.1): DN745_RS14230 (WP_111335867.1, 292 aa)
- CoaBC, Phosphopantothenoylcysteine synthetase (COG0452; EC 4.1.1.36;EC 6.3.2.5): DN745_RS01630 (WP_111331543.1, 412 aa)
- CoaD, Phosphopantetheine adenylyltransferase (COG0669; EC 2.7.7.3): DN745_RS00305 (WP_111331084.1, 159 aa)
- CoaE, Dephospho-CoA kinase (COG0237; EC 2.7.1.24): DN745_RS07585 (WP_204355109.1, 207 aa)
Not found in this genome: aPPS (COG1701), CoaA (COG1072), PanK (COG5146), PoK (COG1829), CAB4 (COG1019)

Pathway or system: Pantothenate/CoA biosynthesis.
